Organism: Mus musculus (translated from human by orthology)
Evidence: text mining, prediction, high-throughput screens or automatic expansion of pathway diagrams; not curated as such by hand

Text-mined or predicted regulation:
1. Nacc1 (Nucleus accumbens-associated protein 1) induces transcription of [this gene product] [ExTRI; PMID 14521994]
2. Spi1 (Transcription factor PU.1) induces transcription of [this gene product] [ExTRI; PMID 17361224]
3. Tp53 (Cellular tumor antigen p53) induces transcription of [this gene product] [ExTRI; PMID 21159655]
4. Transcription factors without a cited paper, each regulates transcription of [this gene product]: Cebpa, Ctcf, E2f1, Egr1, Ets1, Foxa1, Hnf4a, Mitf, Stat1, Tfap2c [PAZAR, DoRothEA confidence D]; Gabpa [ENCODE-proximal]

Target: Aar2
Identifier: Q9D2V5
Protein name: Protein AAR2 homolog